Organism: Prevotella disiens FB035-09AN
Category: Metabolite Pathway / Metabolic
Propagated by homology from SMP0001910

Summary:
Curcumin is metabolized by being reduced through a NADPH dependent curcumin reductase resulting in a dihydrocurcumin. This compound is then reduced again through a NADPH-dependent dihydrocurcumin reductase resulting in a tetrahydrocurcumin. It is not know yet how this compound enters E.coli

Proteins:
Phospholipase

Genes in the diagram:
HMPREF9296_2488

Compounds and other labels in the diagram:
Curcumin; Dihydrocurcumin; Hydrogen Ion; NADP; NADPH; Tetrahydrocurcumin

Pathway: Curcumin Degradation (SMP0463988, PW483107)